Peptidoglycan recycling in Bordetella ansorpii

Class: Cell wall biogenesis. Proteins placed by automatic annotation (unreviewed entries).

Member: anhydro-N-acetylmuramic acid kinase (EC 2.7.1.170). Genes: anmK (SAMEA3906486_04326, A0A157SQV2)
  1,6-anhydro-N-acetyl-beta-muramate + ATP + H2O = N-acetyl-D-muramate 6-phosphate + ADP + H(+) [RHEA:24952]
Member: UDP-N-acetylmuramate L-alanyl-gamma-D-glutamyl-meso-2,6-diaminoheptanedioate ligase (EC 6.3.2.45). Genes: mpl (SAMEA3906486_04239, A0A157SRH5)
  UDP-N-acetyl-alpha-D-muramate + L-alanyl-gamma-D-glutamyl-meso-2,6-diaminopimelate + ATP = UDP-N-acetyl-alpha-D-muramoyl-L-alanyl-gamma-D-glutamyl-meso-2,6-diaminopimelate + ADP + phosphate + H(+) [RHEA:29563]
Other members. Genes: nagZ (SAMEA3906486_04066, A0A157SQ89)
